A KEGG organism pathway
Organism: Paracoccus tegillarcae (Prokaryotes > Bacteria > Alphaproteobacteria > Paracoccus)
Derived from the reference map by orthology, which does not show that the pathway is active here.

[Interactions and regulation (reference wiring, genes placed by orthology)]
- Orthophosphate is linked to CUV01_13750 [phoR] (relation type not given).
- CUV01_13750 [phoR] activates phoB by phosphorylation.
- phoB induces expression of CUV01_02645 [ALP].
- CUV01_06365 [narL] induces expression of CUV01_00485 [narG], narH, narJ and narI.
- Potassium cation is linked to CUV01_15980 [envZ] (relation type not given).
- CUV01_15980 [envZ] activates CUV01_04780 [ompR] by phosphorylation.
- CUV01_03610 [sdiA]/CUV01_15455 [sdiA]/CUV01_19155 [sdiA] activates CUV01_08320 [uvrY].
- CUV01_01435 [tctE] activates CUV01_01430 [tctD] by phosphorylation.
- CUV01_01430 [tctD] induces expression of CUV01_01415 [tctA] group (CUV01_01415 [tctA], CUV01_02045 [tctA], CUV01_05840 [tctA], CUV01_07940 [tctA], CUV01_11555 [tctA], CUV01_13345 [tctA]), CUV01_01420 [tctB] group (CUV01_01420 [tctB], CUV01_02040 [tctB], CUV01_05835 [tctB], CUV01_07935 [tctB], CUV01_11560 [tctB], CUV01_13340 [tctB]) and CUV01_01425 [tctC] group (CUV01_01425 [tctC], CUV01_02035 [tctC], CUV01_05830 [tctC], CUV01_07930 [tctC], CUV01_11565 [tctC], CUV01_13335 [tctC]).
- CUV01_02580 [glnD] activates CUV01_11910 [glnB].
- CUV01_11910 [glnB] activates CUV01_11110 [glnL].
- CUV01_11110 [glnL] activates CUV01_11115 [glnG] by phosphorylation.
- CUV01_11115 [glnG] induces expression of glnA group (glnA, CUV01_11600 [glnA], CUV01_12355 [glnA], CUV01_12540 [glnA]).
- Nitrogen is linked to CUV01_11110 [glnL] and CUV01_11120 [ntrY] (relation type not given).
- CUV01_11120 [ntrY] activates CUV01_11125 [ntrX] by phosphorylation.
- CUV01_12070 [pgtC] activates CUV01_12065 [pgtB].
- CUV01_12065 [pgtB] activates CUV01_12060 [pgtA] by phosphorylation.
- Succinate/(S)-Malate/L-Aspartate is linked to CUV01_11290 [dctB] (relation type not given).
- CUV01_00825 [cckA] activates CUV01_13765 [chpT] by phosphorylation.
- CUV01_13765 [chpT] activates CUV01_16235 [ctrA] by phosphorylation.
- CUV01_12675 [pleD] is linked to 3',5'-Cyclic diGMP (relation type not given).
- CUV01_07190 [regB] activates CUV01_07200 [regA] by phosphorylation.
- CUV01_07200 [regA] induces expression of CUV01_01505 [CYC]/CUV01_14370 [CYC], petA, CUV01_08885 [CYTB], CUV01_08890 [CYC1], ccoN, ccoO, CUV01_04130 [ccoQ], ccoP, CUV01_15220 [cydA], cydB and CUV01_15230 [cydX].

[Genes]
- CUV01_13750: two-component sensor histidine kinase [K07636; EC 2.7.13.3]
- phoB (CUV01_05775): phosphate regulon transcriptional regulatory protein PhoB [K07657]
- CUV01_02645: alkaline phosphatase [K01077; EC 3.1.3.1]
- CUV01_04380: alkaline phosphatase [K01113; EC 3.1.3.1]
- CUV01_05800: phosphate ABC transporter substrate-binding protein [K02040]
- CUV01_15980: two-component sensor histidine kinase [K07638; EC 2.7.13.3]
- CUV01_04780: DNA-binding response regulator [K07659]
- CUV01_17165: serine protease [K04771; EC 3.4.21.107]
- CUV01_08345: flagellin [K02406]
- motA (CUV01_10500): flagellar motor stator protein MotA [K02556]
- CUV01_01435: sensor histidine kinase [K07649; EC 2.7.13.3]
- CUV01_01430: DNA-binding response regulator [K07774]
- CUV01_01415: tripartite tricarboxylate transporter TctA [K07793]
- CUV01_02045: tripartite tricarboxylate transporter TctA [K07793]
- CUV01_05840: C4-dicarboxylate ABC transporter permease [K07793]
- CUV01_07940: hypothetical protein [K07793]
- CUV01_11555: C4-dicarboxylate ABC transporter permease [K07793]
- CUV01_13345: hypothetical protein [K07793]
- CUV01_01420: tripartite tricarboxylate transporter TctB family protein [K07794]
- CUV01_02040: tricarboxylic transporter [K07794]
- CUV01_05835: hypothetical protein [K07794]
- CUV01_07935: tripartite tricarboxylate transporter [K07794]
- CUV01_11560: tripartite tricarboxylate transporter TctB family protein [K07794]
- CUV01_13340: hypothetical protein [K07794]
- CUV01_01425: C4-dicarboxylate ABC transporter substrate-binding protein [K07795]
- CUV01_02035: C4-dicarboxylate ABC transporter substrate-binding protein [K07795]
- CUV01_05830: tripartite tricarboxylate transporter substrate-binding protein [K07795]
- CUV01_07930: ABC transporter substrate-binding protein [K07795]
- CUV01_11565: tripartite tricarboxylate transporter substrate binding protein [K07795]
- CUV01_13335: transporter [K07795]
- CUV01_16870: heme A synthase [K02259; EC 1.17.99.9]
- CUV01_08395: chromosomal replication initiator protein DnaA [K02313]
- CUV01_06365: DNA-binding response regulator [K07684]
- CUV01_00485: nitrate reductase subunit alpha [K00370; EC 1.7.5.1, 1.7.99.-]
- narH (CUV01_00490): nitrate reductase subunit beta [K00371; EC 1.7.5.1, 1.7.99.-]
- narI (CUV01_00500): respiratory nitrate reductase subunit gamma [K00374; EC 1.7.5.1, 1.7.99.-]
- narJ (CUV01_00495): nitrate reductase molybdenum cofactor assembly chaperone [K00373]
- CUV01_08325: hypothetical protein [K07675; EC 2.7.13.3]
- CUV01_08320: DNA-binding response regulator [K07689]
- CUV01_03610: LuxR family transcriptional regulator [K07782]
- CUV01_15455: LuxR family transcriptional regulator [K07782]
- CUV01_19155: hypothetical protein [K07782]
- CUV01_17400: fatty acid desaturase [K10255; EC 1.14.19.23, 1.14.19.45]
- CUV01_02580: [protein-PII] uridylyltransferase [K00990; EC 2.7.7.59]
- CUV01_11910: transcriptional regulator [K04751]
- CUV01_11110: PAS domain-containing sensor histidine kinase [K07708; EC 2.7.13.3]
- CUV01_11115: nitrogen regulation protein NR(I) [K07712]
- CUV01_11600: glutamine synthetase [K01915; EC 6.3.1.2]
- glnA (CUV01_11915): type I glutamate--ammonia ligase [K01915; EC 6.3.1.2]
- CUV01_12355: glutamine synthetase [K01915; EC 6.3.1.2]
- CUV01_12540: glutamine synthetase [K01915; EC 6.3.1.2]
- CUV01_11120: PAS domain-containing sensor histidine kinase [K13598; EC 2.7.13.3]
- CUV01_11125: sigma-54-dependent Fis family transcriptional regulator [K13599]
- CUV01_09340: short-chain fatty acid transporter [K02106]
- CUV01_06950: acetyl-CoA C-acyltransferase [K00626; EC 2.3.1.9]
- CUV01_07955: acetyl-CoA C-acyltransferase [K00626; EC 2.3.1.9]
- CUV01_09400: acetyl-CoA C-acyltransferase [K00626; EC 2.3.1.9]
- CUV01_12275: acetyl-CoA acetyltransferase [K00626; EC 2.3.1.9]
- CUV01_18545: acetyl-CoA C-acyltransferase [K00626; EC 2.3.1.9]
- CUV01_12070: hypothetical protein [K08478]
- CUV01_12065: hypothetical protein [K08475; EC 2.7.13.3]
- CUV01_12060: sigma-54-dependent Fis family transcriptional regulator [K08476]
- CUV01_11290: two-component system sensor histidine kinase [K10125; EC 2.7.13.3]
- CUV01_12675: diguanylate cyclase response regulator [K02488; EC 2.7.7.65]
- CUV01_00825: hybrid sensor histidine kinase/response regulator [K13587; EC 2.7.13.3]
- CUV01_13765: histidine phosphotransferase [K13588]
- CUV01_16235: DNA-binding response regulator [K13584]
- CUV01_00525: C4-dicarboxylate ABC transporter substrate-binding protein [K11688]
- CUV01_00760: C4-dicarboxylate ABC transporter substrate-binding protein [K11688]
- CUV01_01135: ABC transporter substrate-binding protein [K11688]
- CUV01_01465: C4-dicarboxylate ABC transporter [K11688]
- CUV01_01665: C4-dicarboxylate ABC transporter substrate-binding protein [K11688]
- CUV01_02440: C4-dicarboxylate ABC transporter substrate-binding protein [K11688]
- CUV01_03320: C4-dicarboxylate ABC transporter substrate-binding protein [K11688]
- CUV01_03935: C4-dicarboxylate ABC transporter substrate-binding protein [K11688]
- CUV01_04050: C4-dicarboxylate ABC transporter substrate-binding protein [K11688]
- CUV01_05745: C4-dicarboxylate ABC transporter [K11688]
- CUV01_05750: C4-dicarboxylate ABC transporter [K11688]
- CUV01_06115: C4-dicarboxylate ABC transporter [K11688]
- CUV01_06310: C4-dicarboxylate ABC transporter [K11688]
- CUV01_08930: C4-dicarboxylate ABC transporter substrate-binding protein [K11688]
- CUV01_09950: hypothetical protein [K11688]
- CUV01_10655: C4-dicarboxylate ABC transporter [K11688]
- CUV01_11015: ABC transporter substrate-binding protein [K11688]
- CUV01_11605: C4-dicarboxylate ABC transporter [K11688]
- CUV01_12020: C4-dicarboxylate ABC transporter [K11688]
- CUV01_13255: C4-dicarboxylate ABC transporter substrate-binding protein [K11688]
- CUV01_13940: C4-dicarboxylate ABC transporter [K11688]
- CUV01_15245: C4-dicarboxylate ABC transporter [K11688]
- CUV01_15415: ABC transporter substrate-binding protein [K11688]
- CUV01_16555: ABC transporter substrate-binding protein [K11688]
- CUV01_16560: ABC transporter substrate-binding protein [K11688]
- CUV01_18295: C4-dicarboxylate ABC transporter [K11688]
- CUV01_00530: TRAP transporter permease DctQ [K11689]
- CUV01_00755: hypothetical protein [K11689]
- CUV01_01145: C4-dicarboxylate ABC transporter permease [K11689]
- CUV01_01470: TRAP transporter small permease [K11689]
- CUV01_01670: hypothetical protein [K11689]
- CUV01_01795: C4-dicarboxylate ABC transporter permease [K11689]
- CUV01_02445: C4-dicarboxylate ABC transporter permease [K11689]
- CUV01_03315: C4-dicarboxylate ABC transporter permease [K11689]
- CUV01_03930: TRAP transporter small permease [K11689]
- CUV01_04045: TRAP transporter small permease [K11689]
- CUV01_05740: TRAP transporter permease DctQ [K11689]
- CUV01_05755: TRAP transporter small permease [K11689]
- CUV01_06110: hypothetical protein [K11689]
- CUV01_06305: C4-dicarboxylate ABC transporter permease [K11689]
- CUV01_08935: hypothetical protein [K11689]
- CUV01_09940: transporter [K11689]
- CUV01_11010: hypothetical protein [K11689]
- CUV01_11615: C4-dicarboxylate ABC transporter permease [K11689]
- CUV01_12025: TRAP transporter permease DctQ [K11689]
- CUV01_13250: hypothetical protein [K11689]
- CUV01_13945: TRAP transporter small permease [K11689]
- CUV01_15250: TRAP transporter permease DctQ [K11689]
- CUV01_15420: TRAP transporter small permease [K11689]
- CUV01_16570: C4-dicarboxylate ABC transporter [K11689]
- CUV01_18290: hypothetical protein [K11689]
- CUV01_00535: C4-dicarboxylate ABC transporter permease [K11690]
- CUV01_00750: C4-dicarboxylate ABC transporter permease [K11690]
- CUV01_01140: C4-dicarboxylate ABC transporter [K11690]
- CUV01_01475: hypothetical protein [K11690]
- CUV01_01675: C4-dicarboxylate ABC transporter permease [K11690]
- CUV01_01790: C4-dicarboxylate ABC transporter permease [K11690]
- CUV01_02450: C4-dicarboxylate ABC transporter permease [K11690]
- CUV01_03310: C4-dicarboxylate ABC transporter permease [K11690]
- CUV01_03925: C4-dicarboxylate ABC transporter permease [K11690]
- CUV01_04040: C4-dicarboxylate ABC transporter permease [K11690]
- CUV01_05735: C4-dicarboxylate ABC transporter [K11690]
- CUV01_05760: C4-dicarboxylate ABC transporter permease [K11690]
- CUV01_06105: hypothetical protein [K11690]
- CUV01_06300: permease [K11690]
- CUV01_08940: C4-dicarboxylate ABC transporter permease [K11690]
- CUV01_09945: TRAP transporter permease DctM [K11690]
- CUV01_11005: C4-dicarboxylate ABC transporter [K11690]
- CUV01_11610: C4-dicarboxylate ABC transporter [K11690]
- CUV01_12030: C4-dicarboxylate ABC transporter permease [K11690]
- CUV01_13245: ABC transporter permease [K11690]
- CUV01_13950: C4-dicarboxylate ABC transporter permease [K11690]
- CUV01_15255: C4-dicarboxylate ABC transporter permease [K11690]
- CUV01_15425: C4-dicarboxylate ABC transporter permease [K11690]
- CUV01_16565: C4-dicarboxylate ABC transporter [K11690]
- CUV01_18285: C4-dicarboxylate ABC transporter permease [K11690]
- CUV01_04385: glutaminase [K01425; EC 3.5.1.2]
- CUV01_07190: sensor histidine kinase [K15011; EC 2.7.13.3]
- CUV01_07200: two-component system response regulator [K15012]
- petA (CUV01_08880): ubiquinol-cytochrome c reductase iron-sulfur subunit [K00411; EC 7.1.1.8]
- CUV01_08885: cytochrome b [K00412]
- CUV01_08890: cytochrome C [K00413]
- CUV01_01505: cytochrome C [K08738]
- CUV01_14370: cytochrome c family protein [K08738]
- ccoN (CUV01_04120): cytochrome-c oxidase, cbb3-type subunit I [K00404; EC 7.1.1.9]
- ccoO (CUV01_04125): cytochrome-c oxidase, cbb3-type subunit II [K00405]
- CUV01_04130: CcoQ/FixQ family Cbb3-type cytochrome c oxidase assembly chaperone [K00407]
- ccoP (CUV01_04135): cytochrome-c oxidase, cbb3-type subunit III [K00406]
- ccoP (CUV01_16805): cytochrome-c oxidase, cbb3-type subunit III [K00406]
- CUV01_15220: cytochrome d terminal oxidase subunit 1 [K00425; EC 7.1.1.7]
- cydB (CUV01_15225): cytochrome d ubiquinol oxidase subunit II [K00426; EC 7.1.1.7]
- CUV01_15230: cytochrome bd-I oxidase subunit CydX [K00424; EC 7.1.1.7]
- CUV01_03400: transporter [K12340]
- CUV01_06340: polysaccharide biosynthesis protein [K01991]
- CUV01_16370: sugar ABC transporter substrate-binding protein [K01991]
- CUV01_14015: hypothetical protein [K01051; EC 3.1.1.11]
- CUV01_03775: histidine kinase [K20976]

This pathway is Two-component system - Paracoccus tegillarcae.
KEGG pathway paro02020
Class: Environmental Information Processing > Signal transduction
